Lipoprotein biosynthesis (diacylglyceryl transfer) in Paraoerskovia marina

Class: Protein modification. Proteins placed by automatic annotation (unreviewed entries).

Member: phosphatidylglycerol--prolipoprotein diacylglyceryl transferase (EC 2.5.1.145). Genes: lgt (SAMN04489860_1821, A0A1H1T6U8)
  L-cysteinyl-[prolipoprotein] + a 1,2-diacyl-sn-glycero-3-phospho-(1'-sn-glycerol) = an S-1,2-diacyl-sn-glyceryl-L-cysteinyl-[prolipoprotein] + sn-glycerol 1-phosphate + H(+) [RHEA:56712]
